A KEGG organism pathway
Organism: Glossina fuscipes (tsetse fly) (Eukaryotes > Animals > Insects > Diptera)
Genes are placed on KEGG's reference pathway by orthology. The organism may not use every step.

[Interactions and regulation (reference wiring, genes placed by orthology)]
  The complex of Abi + HSPC300 + Hem + Sra-1 activates Arpc5 group (Arpc5, Arpc4, Arpc3A, Arpc1, Arp3, Arp2, Arpc2, 119637384 [ARPC4]).
  Arpc5 group activates 119631241 [ACTB_G1] group (119631241 [ACTB_G1], 119634396 [ACTB_G1], 119636123 [ACTB_G1], 119639662 [ACTB_G1], 119644028 [ACTB_G1]).
  wg group (wg, Wnt5, Wnt6, Wnt10, 119644442 [WNT5], 119644444 [WNT5]) activates the complex of arr + fz/fz4/119645119 [FZD5_8].
  The complex of arr + fz/fz4/119645119 [FZD5_8] activates dsh.
  dsh inhibits the complex of Axn + Apc2.
  119636304 [CDH23] dissociates from p120ctn and arm.
  p120ctn activates Vav.
  p120ctn inhibits Rho1.
  Vav activates Cdc42 and Rac2/Mtl/RhoL.
  Rho1 activates 119637529 [ROCK1].
  119637529 [ROCK1] indirectly activates IKKbeta.
  IKKbeta activates cact/119637134 [NFKBIA]/119637195 [NFKBIA] by phosphorylation.
  cact/119637134 [NFKBIA]/119637195 [NFKBIA] dissociates from the complex of 119639643 [NFKB1]/119643330 [NFKB1]/119643333 [NFKB1] + 119632982 [RELA]/119639308 [RELA].
  arm indirectly activates arm.
  arm dissociates from alpha-Cat.
  arm activates nej.
  alpha-Cat inhibits IKKbeta.
  Axn activates the complex of Apc2 + 119642535 [CSNK1A].
  119636304 [CDH23] binds arm and p120ctn.
  119636304 [CDH23] activates Egfr, Cad96Ca and 119643360 [IGF1R]/119644342 [IGF1R]/119644348 [IGF1R].
  p120ctn activates RhoGAPp190.
  RhoGAPp190 inhibits Rho1.
  arm binds alpha-Cat.
  alpha-Cat binds jub, 119631241 [ACTB_G1] group and cno/Vinc/Actn.
  alpha-Cat activates the complex of kibra + Mer.
  jub indirectly activates the complex of scalloped + yki.
  jub inhibits the complex of wts + mats.
  The complex of wts + mats inhibits the complex of scalloped + yki by phosphorylation.
  cno/Vinc/Actn binds 119631241 [ACTB_G1] group.
  kibra activates the complex of wts + mats.
  Mer activates the complex of sav + hpo.
  The complex of sav + hpo activates wts by phosphorylation.
  Tao activates 119631314 [MAP2K3]/119643226 [MAP2K3] by phosphorylation.
  119631314 [MAP2K3]/119643226 [MAP2K3] activates p38a/p38b by phosphorylation.
  p38a/p38b activates Tao.
  Egfr indirectly activates Ras64B/Ras85D.
  Dsor1 activates rl by phosphorylation.
  The complex of Abi + HSPC300 + Hem + Sra-1 activates Arpc5 group.
  119631241 [ACTB_G1] group indirectly activates Rdl group (Rdl, Lcch3, 119632644 [GABRA], 119640581 [GABRA]).
  Sur-8 activates Ras64B/Ras85D.
  Cad99C binds 119636304 [CDH23].
  119636304 [CDH23] binds Sans/119640932 [USH1C].
  Sans/119640932 [USH1C] binds Myo61F group (Myo61F, Myo31DF, Myo95E, ck, 119633676 [MYO7A]).
  119636304 [CDH23] binds Cad99C.
  Cad99C binds the complex of Tmhs/119636218 [LHFPL] + 119640514 [TMIE] + 119644937 [TMC] + Cib2.
  wg group activates the complex of arr + fz/fz4/119645119 [FZD5_8].
  The complex of arr + fz/fz4/119645119 [FZD5_8] indirectly activates arm.
  arm activates nej.
  ds binds ft.
  ft binds Gug.
  stan binds the complex of stan + Vang.
  kug binds Gug and Abi group (Abi, Hem, Sra-1, HSPC300).
  Vang activates esn/pk.
  Wnt5/119644442 [WNT5]/119644444 [WNT5] activates the complex of stan + fz/fz4/119645119 [FZD5_8].
  The complex of stan + fz/fz4/119645119 [FZD5_8] activates dsh.
  dsh activates DAAM.
  dsh indirectly activates Rac2/Mtl/RhoL.
  DAAM dissociates from Rho1.
  Rho1 indirectly activates bsk.
  Rac2/Mtl/RhoL indirectly activates bsk.

[Genes]
  119636304: cadherin-23-like [K06813]
  p120ctn (119641236): catenin delta-2 [K23491]
  Vav (119644648): protein vav isoform X1 [K05730]
  Cdc42 (119640607): cdc42 homolog [K04393]
  Rac2 (119631416): ras-related protein Rac1 [K04392]
  Mtl (119638763): ras-related C3 botulinum toxin substrate 1 [K04392]
  RhoL (119639162): ras-like GTP-binding protein RhoL isoform X1 [K04392]
  Rho1 (119636568): ras-like GTP-binding protein Rho1 isoform X1 [K04513]
  119637529: rho-associated protein kinase 1 isoform X1 [K04514; EC 2.7.11.39]
  arm (119637646): armadillo segment polarity protein isoform X1 [K02105]
  Wnt5 (119636063): protein Wnt-5 [K00444]
  119644442: protein Wnt-5-like [K00444]
  119644444: protein Wnt-5-like [K00444]
  Wnt6 (119633312): protein Wnt-6 [K00445]
  Wnt10 (119633075): protein Wnt-10b [K01357]
  wg (119632864): protein wingless [K03209]
  fz4 (119640655): frizzled-4 [K02354]
  119645119: frizzled-2-like [K02375]
  fz (119631888): frizzled isoform X1 [K02432]
  119637179: frizzled-3 [K04690]
  arr (119636798): low-density lipoprotein receptor-related protein 6 [K03068]
  dsh (119634727): segment polarity protein dishevelled [K02353]
  Axn (119639217): axin isoform X1 [K02157]
  Apc2 (119642032): adenomatous polyposis coli protein [K02085]
  nej (119633572): histone acetyltransferase p300 isoform X1 [K04498; EC 2.3.1.48]
  alpha-Cat (119632541): catenin alpha [K05691]
  IKKbeta (119639948): inhibitor of nuclear factor kappa-B kinase subunit beta isoform X1 [K07209; EC 2.7.11.10]
  cact (119634050): NF-kappa-B inhibitor cactus [K04734]
  119637134: NF-kappa-B inhibitor cactus-like [K04734]
  119637195: NF-kappa-B inhibitor cactus-like [K04734]
  119632982: embryonic polarity protein dorsal-like [K04735]
  119639308: embryonic polarity protein dorsal-like [K04735]
  119639643: nuclear factor NF-kappa-B p110 subunit-like [K02580]
  119643330: nuclear factor NF-kappa-B p110 subunit-like isoform X1 [K02580]
  119643333: nuclear factor NF-kappa-B p110 subunit-like [K02580]
  kibra (119634350): protein kibra [K16685]
  Mer (119641760): moesin/ezrin/radixin homolog 2 [K16684]
  mats (119640743): MOB kinase activator-like 1 [K06685]
  wts (119640155): serine/threonine-protein kinase Warts [K08791; EC 2.7.11.1]
  hpo (119636003): serine/threonine-protein kinase hippo [K04412]
  sav (119641977): scaffold protein salvador [K16686]
  yki (119636256): transcriptional coactivator yorkie [K16687]
  scalloped (119644384): protein scalloped isoform X1 [K09448]
  jub (119637409): LIM domain-containing protein jub [K16682]
  119631241: actin-5C [K05692]
  119634396: actin-87E [K05692]
  119636123: actin-57B [K05692]
  119639662: actin, indirect flight muscle [K05692]
  119644028: actin-85C-like [K05692]
  cno (119639940): uncharacterized protein LOC119639940 isoform X1 [K05702]
  Vinc (119639376): vinculin [K05700]
  Actn (119637120): alpha-actinin, sarcomeric isoform X1 [K05699]
  RhoGAPp190 (119632622): rho GTPase-activating protein 190 isoform X1 [K05732]
  Egfr (119636171): epidermal growth factor receptor isoform X1 [K04361; EC 2.7.10.1]
  Cad96Ca (119640877): tyrosine kinase receptor Cad96Ca [K04362; EC 2.7.10.1]
  119643360: LOW QUALITY PROTEIN: insulin-like receptor [K05087; EC 2.7.10.1]
  119644342: LOW QUALITY PROTEIN: insulin-like receptor [K05087; EC 2.7.10.1]
  119644348: LOW QUALITY PROTEIN: insulin-like receptor [K05087; EC 2.7.10.1]
  Ras85D (119642767): ras-like protein 1 [K07827]
  Ras64B (119631365): ras-like protein 2 [K07830]
  Dsor1 (119638140): dual specificity mitogen-activated protein kinase kinase dSOR1 isoform X1 [K04368; EC 2.7.12.2]
  rl (119633046): mitogen-activated protein kinase ERK-A [K04371; EC 2.7.11.24]
  Sur-8 (119640764): leucine-rich repeat protein soc-2 homolog [K19613]
  119633722: 14-3-3 protein zeta-like [K16197]
  14-3-3zeta (119636641): 14-3-3 protein zeta isoform X1 [K16197]
  14-3-3epsilon (119642138): 14-3-3 protein epsilon [K06630]
  Hem (119632517): membrane-associated protein Hem [K05750]
  Abi (119642555): abl interactor 2 isoform X1 [K05751]
  Sra-1 (119638046): cytoplasmic FMR1-interacting protein [K05749]
  HSPC300 (119638647): probable protein BRICK1-B [K05752]
  Arp2 (119639790): actin-related protein 2 isoform X1 [K17260]
  Arp3 (119645387): actin-related protein 3 [K18584]
  Arpc1 (119640614): actin-related protein 2/3 complex subunit 1A-B [K05757]
  Arpc2 (119640524): actin-related protein 2/3 complex subunit 2 [K05758]
  Arpc3A (119638545): actin-related protein 2/3 complex subunit 3 [K05756]
  119637384: actin-related protein 2/3 complex subunit 4-like [K05755]
  Arpc4 (119642899): actin-related protein 2/3 complex subunit 4 [K05755]
  Arpc5 (119633688): actin-related protein 2/3 complex subunit 5-C [K05754]
  Fak (119640243): focal adhesion kinase 1 isoform X1 [K05725; EC 2.7.10.2]
  119642535: casein kinase I [K08957; EC 2.7.11.1]
  kuz (119633549): disintegrin and metalloproteinase domain-containing protein 10 isoform X1 [K06704; EC 3.4.24.81]
  119634712: LOW QUALITY PROTEIN: uncharacterized protein LOC119634712 [K06704; EC 3.4.24.81]
  Psn (119632056): presenilin homolog isoform X1 [K04505; EC 3.4.23.-]
  pen-2 (119639581): gamma-secretase subunit pen-2 [K06170]
  Nct (119640807): nicastrin [K06171]
  aph-1 (119633523): gamma-secretase subunit Aph-1 [K06172]
  Pp1-87B (119638402): serine/threonine-protein phosphatase alpha-2 isoform [K06269; EC 3.1.3.16]
  119638565: serine/threonine-protein phosphatase beta isoform-like [K06269; EC 3.1.3.16]
  Pp1alpha-96A (119638960): serine/threonine-protein phosphatase alpha-1 isoform [K06269; EC 3.1.3.16]
  119640032: serine/threonine-protein phosphatase beta isoform-like [K06269; EC 3.1.3.16]
  flw (119644076): serine/threonine-protein phosphatase beta isoform isoform X1 [K06269; EC 3.1.3.16]
  Drl-2 (119636176): tyrosine-protein kinase Dnt isoform X1 [K05128; EC 2.7.10.1]
  dnt (119640433): tyrosine-protein kinase Dnt [K05128; EC 2.7.10.1]
  drl (119640561): tyrosine-protein kinase Drl [K05128; EC 2.7.10.1]
  Tao (119632538): serine/threonine-protein kinase Tao isoform X1 [K04429; EC 2.7.11.1]
  119631314: dual specificity mitogen-activated protein kinase kinase 3-like [K04432; EC 2.7.12.2]
  119643226: dual specificity mitogen-activated protein kinase kinase 3-like [K04432; EC 2.7.12.2]
  p38a (119642016): mitogen-activated protein kinase p38a [K04441; EC 2.7.11.24]
  p38b (119642322): mitogen-activated protein kinase p38b isoform X1 [K04441; EC 2.7.11.24]
  119632644: gamma-aminobutyric acid receptor alpha-like isoform X1 [K05175]
  119640581: gamma-aminobutyric acid receptor subunit alpha-1 isoform X1 [K05175]
  Rdl (119632591): gamma-aminobutyric acid receptor subunit beta isoform X1 [K05181]
  Lcch3 (119641370): gamma-aminobutyric acid receptor subunit beta-like isoform X1 [K05181]
  Cad99C (119642038): cadherin-99C isoform X1 [K16500]
  119640932: putative uncharacterized protein DDB_G0277255 [K21877]
  Sans (119636161): Usher syndrome type-1G protein homolog [K21878]
  ck (119633126): myosin-VIIa [K10359]
  119633676: myosin-VIIa isoform X1 [K10359]
  Myo61F (119631369): unconventional myosin IC isoform X1 [K10356]
  Myo31DF (119633189): unconventional myosin ID [K10356]
  Myo95E (119642034): unconventional myosin-Ib isoform X1 [K10356]
  Tmhs (119631674): LHFPL tetraspan subfamily member 3 protein isoform X1 [K23893]
  119636218: LHFPL tetraspan subfamily member 2a protein [K23893]
  119640514: transmembrane inner ear expressed protein [K23907]
  119644937: uncharacterized protein LOC119644937 [K21988]
  Cib2 (119636585): calcium and integrin-binding family member 2 [K23837]
  ds (119641872): protein dachsous [K16507]
  ft (119635426): cadherin-related tumor suppressor [K16669]
  Gug (119637884): arginine-glutamic acid dipeptide repeats protein isoform X1 [K05628]
  kug (119637736): fat-like cadherin-related tumor suppressor homolog isoform X1 [K16506]
  stan (119636178): protocadherin-like wing polarity protein stan isoform X1 [K04600]
  Vang (119641223): vang-like protein 1 [K04510]
  esn (119635690): protein espinas [K04511]
  pk (119636060): protein prickle isoform X1 [K04511]
  DAAM (119645038): disheveled-associated activator of morphogenesis 1 isoform X1 [K04512]
  bsk (119642985): stress-activated protein kinase JNK isoform X1 [K04440; EC 2.7.11.24]

This pathway is Cadherin signaling - Glossina fuscipes (tsetse fly).
KEGG pathway gfs04519
